Butanoate metabolism in Citrobacter koseri FDAARGOS 164
Subsystem of AGORA2 Citrobacter koseri FDAARGOS 164, a genome-scale metabolic model of Citrobacter koseri FDAARGOS 164, version 2.01. It holds 7 reactions and 8 genes.

1. (S)-3-Hydroxybutanoyl-coa[c] 3-epimerase, EC 5.1.2.3
   (S)-3-hydroxybutanoyl-CoA(4-) <=> (R)-3-hydroxybutanoyl-CoA(4-)  (cytosol)
   Genes: Citrobacter_koseri_FDAARGOS_164__.RAST.CDS.1764 or Citrobacter_koseri_FDAARGOS_164__.RAST.CDS.243

2. Acetyl-CoA:acetoacetyl-CoA transferase, reversible, EC 2.8.3.8
   Acetoacetyl-CoA + Acetate <=> Acetoacetate + Acetyl-CoA  (cytosol)
   Genes: Citrobacter_koseri_FDAARGOS_164__.RAST.CDS.146 and Citrobacter_koseri_FDAARGOS_164__.RAST.CDS.145

3. Acetyl-CoA:butyrate-CoA transferase, reversible, EC 2.8.3.8
   Acetate + Butanoyl-CoA <=> Acetyl-CoA + Butyrate  (cytosol)
   Genes: Citrobacter_koseri_FDAARGOS_164__.RAST.CDS.145 and Citrobacter_koseri_FDAARGOS_164__.RAST.CDS.146

4. acyl-CoA dehydrogenase (butanoyl-CoA), EC 1.3.8.1
   crotonoyl-CoA(4-) + H+ + NADH <=> Butanoyl-CoA + NAD+  (cytosol)
   Genes: Citrobacter_koseri_FDAARGOS_164__.RAST.CDS.2603

5. malate decarboxylating oxidoreductase (decarboxylating), EC 1.1.1.83
   D-Malate + NAD+ => CO2 + NADH + Pyruvate  (cytosol)
   Genes: Citrobacter_koseri_FDAARGOS_164__.RAST.CDS.4258 and Citrobacter_koseri_FDAARGOS_164__.RAST.CDS.4258

6. succinate-semialdehyde dehydrogenase (NAD), reversible, EC 1.2.1.16, 1.2.1.24
   H2O + NAD+ + Succinic semialdehyde <=> 2 H+ + NADH + Succinate  (cytosol)
   Genes: Citrobacter_koseri_FDAARGOS_164__.RAST.CDS.3856

7. succinate-semialdehyde dehydrogenase (NADP), reversible, EC 1.2.1.16
   H2O + NADP+ + Succinic semialdehyde <=> 2 H+ + NADPH + Succinate  (cytosol)
   Genes: Citrobacter_koseri_FDAARGOS_164__.RAST.CDS.593